MapMan bin: Protein biosynthesis > ribosome biogenesis > large ribosomal subunit (LSU) > LSU processome > pre-60S ribosomal subunit nuclear assembly > ARPF2-ARRS1 assembly complex > component ARRS1
Species: Ananas comosus
Database: MapMan bin assignment (PLAZA 5.0)
Identifier: 17.1.2.2.1.11.2
Parent bin: Protein biosynthesis > ribosome biogenesis > large ribosomal subunit (LSU) > LSU processome > pre-60S ribosomal subunit nuclear assembly > ARPF2-ARRS1 assembly complex

Genes assigned to this bin (1):
- LOC109710944 (ribosome biogenesis regulatory protein homolog)
